geranylgeranyl diphosphate biosynthesis

Organism: Musa acuminata
Source: BananaCyc enzyme list, placed on PMN pathways by enzyme name (computationally predicted pathway/genome database)

Reactions in order:
1. (2E,6E)-farnesyl diphosphate + 3-methylbut-3-en-1-yl diphosphate => geranylgeranyl diphosphate + diphosphate (EC 2.5.1.29; FARNESYLTRANSTRANSFERASE-RXN)
   enzyme: geranylgeranyl diphosphate synthase, encoded by MA11_G01170, MA06_G06860, MA01_G17990, MA06_G26590, MA04_G04670, MA04_G04680, MA00_G02690, MA09_G23490

Genes (8): MA11_G01170, MA06_G06860, MA01_G17990, MA06_G26590, MA04_G04670, MA04_G04680, MA00_G02690, MA09_G23490

Identifier: PWY-5120
Synonyms: GGPP biosynthesis
Pathway class: Geranylgeranyl Diphosphate Biosynthesis
Part of: superpathway of phylloquinol biosynthesis; superpathway of geranylgeranyldiphosphate biosynthesis I (via mevalonate); superpathway of geranylgeranyl diphosphate biosynthesis II (via MEP)
Linked pathways: (2E,6E)-farnesyl diphosphate -> trans, trans-farnesyl diphosphate biosynthesis
Evidence in the reference record: computational

Summary (from the reference record of this pathway):
General Information: Geranylgeranyl pyrophosphate (GGPP) is a crucial compound involved in the biosynthesis of a variety of terpenoids including chlorophylls, carotenoids, tocopherols, plastoquinones, and the plant hormones gibberellin and abscisic acid [PMID 12427975]. Moreover, GGPP is also used in posttranslational modifications of proteins (geranylgeranylation) which is important for membrane adhesion as well as the function of some proteins [PMID 11500541, 16183844]. In plants, GGPP is synthesized in two compartments at least: the cytosol and plastids. In both these compartments the formation of GGPP from isopentenyl pyrophosphate (IPP) and dimethylallyl pyrophosphate (DMAPP) is achieved through the same sequence of reactions, but the origin of the IPP and DMAPP differs. In the plastid, these compounds come from the methylerythritol phosphate pathway I whereas in the cytosol, they come from the mevalonate pathway I. The metabolic fate of GGPP also differs in the two compartments. Cytosolic GGPP is primarily used for protein geranylgeranylation whereas plastidic GGPP is used as an input into many important metabolic pathways [PMID 12427975].
